Organism: Vallitalea pronyensis. Proteins placed by automatic annotation (unreviewed entries).

Member: tRNA (guanine(46)-N(7))-methyltransferase (EC 2.1.1.33). Genes: trmB (HZI73_02045, A0A8J8MGM7)
  guanosine(46) in tRNA + S-adenosyl-L-methionine = N(7)-methylguanosine(46) in tRNA + S-adenosyl-L-homocysteine [RHEA:42708]

Pathway: N(7)-methylguanine-tRNA biosynthesis (trna modification) in Vallitalea pronyensis.
